Porphyrin metabolism - Halobaculum sp. CBA1158
KEGG pathway hacb00860
Organism: Halobaculum sp. CBA1158 (Prokaryotes > Archaea > Methanobacteriota > Halobaculum)
Projected from a reference pathway through KEGG orthologs, so not all of it need apply to this organism.
Class: Metabolism > Metabolism of cofactors and vitamins

## Heme biosynthesis, archaea, siroheme => heme (module M00847, complete in this genome)
(1) Siroheme => 12,18-Didecarboxysiroheme. Siroheme <=> 12,18-Didecarboxysiroheme + 2 CO2 (R12000, EC 4.1.1.111). Catalysed by siroheme decarboxylase: Hbl1158_12745, Hbl1158_13450.
(2) 12,18-Didecarboxysiroheme <=> Fe-coproporphyrin III (R12001). Catalysed by Fe-coproporphyrin III synthase: Hbl1158_16045.
(3) Fe-coproporphyrin III => Heme. Fe-coproporphyrin III + 2 S-Adenosyl-L-methionine <=> Heme + 2 CO2 + 2 5'-Deoxyadenosine + 2 L-Methionine (R12002, EC 1.3.98.6). Catalysed by AdoMet-dependent heme synthase: Hbl1158_16030. Alternatively: Fe-coproporphyrin III + 2 Hydrogen peroxide <=> Heme + 2 CO2 + 4 H2O (R11522, EC 1.3.98.5). Catalysed by hydrogen peroxide-dependent heme synthase: Hbl1158_14060.

## Cobalamin biosynthesis, anaerobic, uroporphyrinogen III => sirohydrochlorin => cobyrinate a,c-diamide (module M00924, partly present)
(1) Uroporphyrinogen III => Precorrin 2. 2 S-Adenosyl-L-methionine + Uroporphyrinogen III <=> 2 S-Adenosyl-L-homocysteine + Precorrin 2 (R03194, EC 2.1.1.107). Catalysed by uroporphyrin-III C-methyltransferase: cobA (Hbl1158_01700).
(2) Precorrin 2 => Sirohydrochlorin. Precorrin 2 + NAD+ <=> Sirohydrochlorin + NADH + H+ (R03947, EC 1.3.1.76). Catalysed by precorrin-2 dehydrogenase: Hbl1158_13445.
(3) Sirohydrochlorin => Cobalt-sirohydrochlorin. Sirohydrochlorin + Cobalt ion <=> Cobalt-sirohydrochlorin + 2 H+ (R05807, EC 4.99.1.3). Catalysed by sirohydrochlorin cobaltochelatase: Hbl1158_00250, Hbl1158_12250.
(4) Cobalt-sirohydrochlorin => Cobalt-factor III. Cobalt-sirohydrochlorin + S-Adenosyl-L-methionine <=> Cobalt-factor III + S-Adenosyl-L-homocysteine (R05808, EC 2.1.1.151). Catalysed by precorrin-2/cobalt-factor-2 C20-methyltransferase: Hbl1158_00215.
(5) Cobalt-factor III => Cobalt-precorrin 4. S-Adenosyl-L-methionine + Cobalt-factor III + Reduced acceptor <=> S-Adenosyl-L-homocysteine + Cobalt-precorrin 4 + Acceptor (R11580, EC 2.1.1.272). Catalysed by precorrin-3B C17-methyltransferase / cobalt-factor III methyltransferase: Hbl1158_00230, cobJ (Hbl1158_00235).
(6) Cobalt-precorrin 4 => Cobalt-precorrin 5A. Cobalt-precorrin 4 + S-Adenosyl-L-methionine <=> Cobalt-precorrin 5A + S-Adenosyl-L-homocysteine (R05810, EC 2.1.1.271). Catalysed by precorrin-4/cobalt-precorrin-4 C11-methyltransferase: Hbl1158_00220.
(7) Cobalt-precorrin 5A => Cobalt-precorrin 5B. Cobalt-precorrin 5A + H2O <=> Cobalt-precorrin 5B + Acetaldehyde (R07772, EC 3.7.1.12). Catalysed by cobalt-precorrin 5A hydrolase: cbiG (Hbl1158_00225).
(8) Cobalt-precorrin 5B => Cobalt-precorrin 6. Reaction R07773. No gene is listed for this step.
(9) Cobalt-precorrin 6 => Cobalt-dihydro-precorrin 6. Reaction R05812. No gene is listed for this step.
(10) Cobalt-dihydro-precorrin 6 => Cobalt-precorrin 7. Cobalt-dihydro-precorrin 6 + S-Adenosyl-L-methionine <=> Cobalt-precorrin 7 + S-Adenosyl-L-homocysteine + CO2 (R07774, EC 2.1.1.196). Catalysed by cobalt-precorrin-6B (C15)-methyltransferase: cbiT (Hbl1158_00210).
(11) Cobalt-precorrin 7 => Cobalt-precorrin 8. Cobalt-precorrin 7 + S-Adenosyl-L-methionine <=> Cobalt-precorrin 8 + S-Adenosyl-L-homocysteine (R07775, EC 2.1.1.289). Catalysed by cobalt-precorrin-7 (C5)-methyltransferase: Hbl1158_00280.
(12) Cobalt-precorrin 8 <=> Cobyrinate (R05814, EC 5.4.99.60). Catalysed by precorrin-8X/cobalt-precorrin-8 methylmutase: Hbl1158_00275.
(13) Cobyrinate => Cob(II)yrinate a,c diamide. Cobyrinate + 2 L-Glutamine + 2 ATP + 2 H2O <=> Cob(II)yrinate a,c diamide + 2 L-Glutamate + 2 ADP + 2 Orthophosphate (R05815, EC 6.3.5.11). Catalysed by cobyrinic acid a,c-diamide synthase: Hbl1158_02695.

## Cobalamin biosynthesis, cobyrinate a,c-diamide => cobalamin (module M00122, partly present)
(1) Cob(II)yrinate a,c diamide => Adenosyl cobyrinate a,c diamide. 2 ATP + 2 Cob(II)yrinate a,c diamide + [Reduced NADPH---hemoprotein reductase] <=> 2 Triphosphate + 2 Adenosyl cobyrinate a,c diamide + [Oxidized NADPH---hemoprotein reductase] (R12184, EC 2.5.1.17). Catalysed by cob(I)alamin adenosyltransferase: Hbl1158_04060; cob(I)alamin adenosyltransferase: Hbl1158_02660.
(2) Adenosyl cobyrinate a,c diamide => Adenosyl cobyrinate hexaamide. Adenosyl cobyrinate a,c diamide + 4 L-Glutamine + 4 ATP + 4 H2O <=> Adenosyl cobyrinate hexaamide + 4 L-Glutamate + 4 Orthophosphate + 4 ADP (R05225, EC 6.3.5.10). Catalysed by adenosylcobyric acid synthase: Hbl1158_02655.
(3) Adenosyl cobyrinate hexaamide => Adenosyl cobinamide. ATP + Adenosyl cobyrinate hexaamide + (R)-1-Aminopropan-2-ol <=> ADP + Orthophosphate + Adenosyl cobinamide (R07302, EC 6.3.1.10). Catalysed by adenosylcobinamide-phosphate synthase: Hbl1158_02685.
(4) Adenosyl cobinamide => Adenosyl cobinamide phosphate. Adenosyl cobinamide + ATP <=> Adenosyl cobinamide phosphate + ADP (R05221, EC 2.7.1.156). Catalysed by adenosylcobinamide kinase / adenosylcobinamide-phosphate guanylyltransferase: Hbl1158_02835. Alternatively: Adenosyl cobinamide + GTP <=> Adenosyl cobinamide phosphate + GDP (R06558, EC 2.7.1.156). Catalysed by adenosylcobinamide kinase / adenosylcobinamide-phosphate guanylyltransferase: Hbl1158_02835.
* Alternative to steps 3-4: Adenosyl cobyrinate hexaamide => Adenosyl cobinamide phosphate. Adenosyl cobyrinate hexaamide + D-1-Aminopropan-2-ol O-phosphate + ATP <=> Adenosyl cobinamide phosphate + ADP + Orthophosphate (R06529, EC 6.3.1.10). Catalysed by adenosylcobinamide-phosphate synthase: Hbl1158_02685.
(5) Adenosyl cobinamide phosphate => Adenosine-GDP-cobinamide. Adenosyl cobinamide phosphate + GTP <=> Adenosine-GDP-cobinamide + Diphosphate (R05222, EC 2.7.7.62). Catalysed by adenosylcobinamide kinase / adenosylcobinamide-phosphate guanylyltransferase: Hbl1158_02835; adenosylcobinamide-phosphate guanylyltransferase: Hbl1158_02675.
(6) New starting compound: Dimethylbenzimidazole => N1-(5-Phospho-alpha-D-ribosyl)-5,6-dimethylbenzimidazole. Reaction R04148. No gene is listed for this step.
(7) N1-(5-Phospho-alpha-D-ribosyl)-5,6-dimethylbenzimidazole => alpha-Ribazole. Reaction R04594. No gene is listed for this step.
(8) Adenosine-GDP-cobinamide + alpha-Ribazole => Cobamide coenzyme. Cobamide coenzyme + GMP <=> Adenosine-GDP-cobinamide + alpha-Ribazole (R05223, EC 2.7.8.26). Catalysed by adenosylcobinamide-GDP ribazoletransferase: cobS (Hbl1158_02680).

## Siroheme biosynthesis, glutamyl-tRNA => siroheme (module M00846, partly present)
(1) L-Glutamyl-tRNA(Glu) => (S)-4-Amino-5-oxopentanoate. L-Glutamyl-tRNA(Glu) + NADPH + H+ <=> (S)-4-Amino-5-oxopentanoate + tRNA(Glu) + NADP+ (R04109, EC 1.2.1.70). Catalysed by glutamyl-tRNA reductase: hemA (Hbl1158_13440).
(2) (S)-4-Amino-5-oxopentanoate => 5-Aminolevulinate. 5-Aminolevulinate <=> (S)-4-Amino-5-oxopentanoate (R02272, EC 5.4.3.8). Catalysed by glutamate-1-semialdehyde 2,1-aminomutase: Hbl1158_01685.
(3) 5-Aminolevulinate => Porphobilinogen. 2 5-Aminolevulinate <=> Porphobilinogen + 2 H2O (R00036, EC 4.2.1.24). Catalysed by porphobilinogen synthase: hemB (Hbl1158_14435).
(4) Porphobilinogen => Hydroxymethylbilane. 4 Porphobilinogen + H2O <=> Hydroxymethylbilane + 4 Ammonia (R00084, EC 2.5.1.61). Catalysed by hydroxymethylbilane synthase: hemC (Hbl1158_01705).
(5) Hydroxymethylbilane => Uroporphyrinogen III. Hydroxymethylbilane <=> Uroporphyrinogen III + H2O (R03165, EC 4.2.1.75). Catalysed by uroporphyrinogen-III synthase: Hbl1158_01695.
(6) Uroporphyrinogen III => Precorrin 2. Reaction R03194 (cobA), as in step 1 of module M00924.
(7) Precorrin 2 => Sirohydrochlorin. Reaction R03947 (Hbl1158_13445), as in step 2 of module M00924.
(8) Sirohydrochlorin => Siroheme. Reaction R02864. No gene is listed for this step.

## Cobalamin biosynthesis, aerobic, uroporphyrinogen III => precorrin 2 => cobyrinate a,c-diamide (module M00925, partly present)
(1) Uroporphyrinogen III => Precorrin 2. Reaction R03194 (cobA), as in step 1 of module M00924.
(2) Precorrin 2 => Precorrin 3A. S-Adenosyl-L-methionine + Precorrin 2 <=> S-Adenosyl-L-homocysteine + Precorrin 3A + H+ (R03948, EC 2.1.1.130). Catalysed by precorrin-2/cobalt-factor-2 C20-methyltransferase: Hbl1158_00215.
(3) Precorrin 3A => Precorrin 3B. Reaction R05217. No gene is listed for this step.
(4) Precorrin 3B => Precorrin 4. S-Adenosyl-L-methionine + Precorrin 3B <=> S-Adenosyl-L-homocysteine + Precorrin 4 (R05180, EC 2.1.1.131). Catalysed by precorrin-3B C17-methyltransferase / cobalt-factor III methyltransferase: Hbl1158_00230, cobJ.
(5) Precorrin 4 => Precorrin 5. S-Adenosyl-L-methionine + Precorrin 4 <=> S-Adenosyl-L-homocysteine + Precorrin 5 (R05181, EC 2.1.1.133). Catalysed by precorrin-4/cobalt-precorrin-4 C11-methyltransferase: Hbl1158_00220.
(6) Precorrin 5 => Precorrin 6X. Reaction R05219. No gene is listed for this step.
(7) Precorrin 6X => Precorrin 6Y. Reaction R05150. No gene is listed for this step.
(8) Precorrin 6Y => Precorrin 8X. Reaction R05149. No gene is listed for this step.
(9) Precorrin 8X <=> Hydrogenobyrinate (R05177, EC 5.4.99.61). Catalysed by precorrin-8X/cobalt-precorrin-8 methylmutase: Hbl1158_00275.
(10) Hydrogenobyrinate => Hydrogenobyrinate a,c diamide. Hydrogenobyrinate + 2 L-Glutamine + 2 ATP + 2 H2O <=> Hydrogenobyrinate a,c diamide + 2 Orthophosphate + 2 L-Glutamate + 2 ADP (R05224, EC 6.3.5.9). Catalysed by cobyrinic acid a,c-diamide synthase: Hbl1158_02695.
(11) Hydrogenobyrinate a,c diamide => Cob(II)yrinate a,c diamide. Hydrogenobyrinate a,c diamide + Cobalt ion + ATP + H2O <=> Cob(II)yrinate a,c diamide + Orthophosphate + ADP + H+ (R05227, EC 6.6.1.2). Catalysed by cobaltochelatase CobN: cobN (Hbl1158_00270).

## Further reactions
* L-Glutamate => L-Glutamyl-tRNA(Glu). tRNA(Glu) + L-Glutamate + ATP <=> L-Glutamyl-tRNA(Glu) + Diphosphate + AMP (R05578, EC 6.1.1.17). Catalysed by glutamyl-tRNA synthetase: Hbl1158_09505.
* Cob(I)yrinate a,c diamide => Adenosyl cobyrinate a,c diamide. Cob(I)yrinate a,c diamide + ATP <=> Adenosyl cobyrinate a,c diamide + Triphosphate (R05220, EC 2.5.1.17). Catalysed by cob(I)alamin adenosyltransferase: Hbl1158_04060; cob(I)alamin adenosyltransferase: Hbl1158_02660.
* Protoporphyrin => Magnesium protoporphyrin. ATP + Protoporphyrin + Magnesium cation + H2O <=> ADP + Orthophosphate + Magnesium protoporphyrin + 2 H+ (R03877, EC 6.6.1.1). Catalysed by magnesium chelatase subunit D: Hbl1158_00265.
* Fe2+ => Fe3+. Oxygen + 4 Fe2+ + 4 H+ <=> 4 Fe3+ + 2 H2O (R00078, EC 1.16.3.1). Catalysed by bacterioferritin: Hbl1158_03795; multicopper oxidase: Hbl1158_16570.
* Heme => Heme O. Heme + H2O + trans,trans-Farnesyl diphosphate <=> Heme O + Diphosphate (R07411, EC 2.5.1.141). Catalysed by heme o synthase: cyoE (Hbl1158_13320).
* Heme O => Heme A. Heme O + H2O + 2 Acceptor <=> Heme A + 2 Reduced acceptor (R07412, EC 1.17.99.9). Catalysed by heme a synthase: Hbl1158_07345.
* Adenosyl cobinamide => Adenosyl cobyrinate hexaamide. Adenosyl cobyrinate hexaamide + (R)-1-Aminopropan-2-ol <=> Adenosyl cobinamide + H2O (R05226, EC 3.5.1.90). Catalysed by adenosylcobinamide hydrolase: Hbl1158_02665.
* Cob(I)alamin => Cobamide coenzyme. ATP + Cob(I)alamin <=> Triphosphate + Cobamide coenzyme (R01492, EC 2.5.1.17). Catalysed by cob(I)alamin adenosyltransferase: Hbl1158_04060; cob(I)alamin adenosyltransferase: Hbl1158_02660.
* L-Threonine O-3-phosphate => D-1-Aminopropan-2-ol O-phosphate. L-Threonine O-3-phosphate <=> D-1-Aminopropan-2-ol O-phosphate + CO2 (R06530, EC 4.1.1.81). Catalysed by threonine-phosphate decarboxylase: Hbl1158_02670.
* Cobinamide => Adenosyl cobinamide. ATP + Cobinamide <=> Triphosphate + Adenosyl cobinamide (R07268, EC 2.5.1.17). Catalysed by cob(I)alamin adenosyltransferase: Hbl1158_04060; cob(I)alamin adenosyltransferase: Hbl1158_02660.

## Modules complete in this genome
* Heme biosynthesis, archaea, siroheme => heme (M00847)
